Organism: Gracilibacillus boraciitolerans JCM 21714. Proteins placed by automatic annotation (unreviewed entries).

Member: glycerol-3-phosphate dehydrogenase [NAD(P)(+)] (EC 1.1.1.94); glycerol-3-phosphate dehydrogenase (NAD(+)) (EC 1.1.1.8). Genes: gpsA (JCM21714_302, W4VF15)
  sn-glycerol 3-phosphate + NAD(+) = dihydroxyacetone phosphate + NADH + H(+) [RHEA:11092]
  sn-glycerol 3-phosphate + NADP(+) = dihydroxyacetone phosphate + NADPH + H(+) [RHEA:11096]
Member: heptaprenylglyceryl phosphate synthase (EC 2.5.1.n9). Genes: pcrB (JCM21714_1295, W4VGL3)
  sn-glycerol 1-phosphate + all-trans-heptaprenyl diphosphate = 3-heptaprenyl-sn-glycero-1-phosphate + diphosphate [RHEA:33495]

Pathway: glycerophospholipid metabolism (membrane lipid metabolism) in Gracilibacillus boraciitolerans JCM 21714.
